# Lipoic acid metabolism - Streptococcus zhangguiae
KEGG pathway szg00785
Organism: Streptococcus zhangguiae (Prokaryotes > Bacteria > Bacilli > Streptococcus)
Projected from a reference pathway through KEGG orthologs, so not all of it need apply to this organism.
Only part of this genome's gene assignments is listed here.
Class: Metabolism > Metabolism of cofactors and vitamins

Pyruvate oxidation, pyruvate => acetyl-CoA (module M00307, complete in this genome):
1. Pyruvate + Thiamin diphosphate => 2-(alpha-Hydroxyethyl)thiamine diphosphate. Pyruvate + Thiamin diphosphate <=> 2-(alpha-Hydroxyethyl)thiamine diphosphate + CO2 (R00014, EC 1.2.4.1). Catalysed by pyruvate dehydrogenase E1 component subunit alpha: J5M87_08380; pyruvate dehydrogenase E1 component subunit beta: J5M87_08375.
2. 2-(alpha-Hydroxyethyl)thiamine diphosphate + Enzyme N6-(lipoyl)lysine <=> [Dihydrolipoyllysine-residue acetyltransferase] S-acetyldihydrolipoyllysine + Thiamin diphosphate (R03270, EC 1.2.4.1). Catalysed by pyruvate dehydrogenase E1 component subunit alpha: J5M87_08380; pyruvate dehydrogenase E1 component subunit beta: J5M87_08375.
3. [Dihydrolipoyllysine-residue acetyltransferase] S-acetyldihydrolipoyllysine => Acetyl-CoA + Enzyme N6-(dihydrolipoyl)lysine. Acetyl-CoA + Enzyme N6-(dihydrolipoyl)lysine <=> CoA + [Dihydrolipoyllysine-residue acetyltransferase] S-acetyldihydrolipoyllysine (R02569, EC 2.3.1.12). Catalysed by pyruvate dehydrogenase E2 component (dihydrolipoyllysine-residue acetyltransferase): J5M87_08370.
- Alternative to steps 1-3: Pyruvate => Acetyl-CoA. Pyruvate + CoA + NAD+ <=> Acetyl-CoA + CO2 + NADH + H+ (R00209, EC 1.2.1.104). Catalysed by pyruvate dehydrogenase E1 component subunit alpha: J5M87_08380; pyruvate dehydrogenase E1 component subunit beta: J5M87_08375; dihydrolipoyl dehydrogenase: lpdA (J5M87_08365); pyruvate dehydrogenase E2 component (dihydrolipoyllysine-residue acetyltransferase): J5M87_08370.
4. Enzyme N6-(dihydrolipoyl)lysine <=> Enzyme N6-(lipoyl)lysine. Enzyme N6-(dihydrolipoyl)lysine + NAD+ <=> Enzyme N6-(lipoyl)lysine + NADH + H+ (R07618, EC 1.8.1.4). Catalysed by dihydrolipoyl dehydrogenase: lpdA.

Further reactions:
- Dihydrolipoylprotein <=> Lipoylprotein. Dihydrolipoylprotein + NAD+ <=> Lipoylprotein + NADH + H+ (R03815, EC 1.8.1.4). Catalysed by dihydrolipoyl dehydrogenase: lpdA.

Modules complete in this genome:
- Pyruvate oxidation, pyruvate => acetyl-CoA (M00307)
